Citric acid cycle in Providencia burhodogranariea DSM 19968
Subsystem of AGORA2 Providencia burhodogranariea DSM 19968, a genome-scale metabolic model of Providencia burhodogranariea DSM 19968, version 2.01. It holds 22 reactions and 28 genes.
Reactions are grouped by the subsystem they have in other AGORA2 strains.

1. aconitase (half-reaction A, Citrate hydro-lyase), EC 4.2.1.3
   Citrate <-> cis-Aconitate + H2O  (cytoplasm)
   Genes: OOA_RS01640 or (unknown gene and OOA_RS05110)

2. aconitase (half-reaction B, Isocitrate hydro-lyase), EC 4.2.1.3
   cis-Aconitate + H2O <-> Isocitrate  (cytoplasm)
   Genes: OOA_RS01640 or (unknown gene and OOA_RS05110)

3. Isocitrate lyase, EC 4.1.3.1
   Isocitrate -> glyoxylate + Succinate  (cytoplasm)
   Genes: OOA_RS18625

4. succinate dehydrogenase, EC 1.3.5.2
   FAD + Succinate <-> FADH2 + Fumarate  (cytoplasm)
   Genes: OOA_RS10235 or OOA_RS10230 or ((OOA_RS12690 or OOA_RS10225) and (OOA_RS12685 or OOA_RS10220) and unknown gene) or OOA_RS12675 or OOA_RS12680

5. fumarate reductase, EC 1.3.99.1
   Fumarate + Menaquinol 8 -> Menaquinone 8 + Succinate  (cytoplasm)
   Genes: OOA_RS10225 or OOA_RS12690 or (OOA_RS10230 and unknown gene and OOA_RS10235 and unknown gene and OOA_RS12675 and OOA_RS12680) or ((OOA_RS12685 or OOA_RS10220) and (OOA_RS12690 or OOA_RS10225))

6. Malate dehydrogenase (menaquinone 8 as acceptor), EC 1.1.5.4
   L-malate + Menaquinone 8 -> Menaquinol 8 + Oxaloacetate  (cytoplasm)
   Genes: OOA_RS11165

7. Malate Dehydrogenase, EC 1.1.1.299, 1.1.1.37
   L-malate + NAD+ <-> H+ + NADH + Oxaloacetate  (cytoplasm)
   Genes: OOA_RS11250

8. Oxaloacetate synthase, reversible, EC 2.3.3.1, 2.3.3.3, 4.1.3.7
   Citrate + CoA + H+ <-> Acetyl-CoA + H2O + Oxaloacetate  (cytoplasm)
   Genes: OOA_RS10240

9. phosphoenolpyruvate carboxykinase, EC 4.1.1.49
   ATP + Oxaloacetate -> ADP + CO2 + Phosphoenolpyruvate  (cytoplasm)
   Genes: OOA_RS15835

10. succinate dehydrogenase (irreversible), EC 1.3.5.2
   Ubiquinone-8 + Succinate -> Fumarate + Ubiquinol-8  (cytoplasm)
   Genes: OOA_RS10225 or OOA_RS12690 or (OOA_RS12675 and OOA_RS12680 and unknown gene and OOA_RS10235 and OOA_RS10230 and unknown gene) or ((OOA_RS10225 or OOA_RS12690) and (OOA_RS10220 or OOA_RS12685))

11. fumarate reductase, EC 1.3.99.1
   2-Demethylmenaquinol 8 + Fumarate -> 2-Demethylmenaquinone 8 + Succinate  (cytoplasm)
   Genes: OOA_RS12690 or OOA_RS10225 or (OOA_RS10230 and unknown genes and OOA_RS10235 and OOA_RS12675 and OOA_RS12680) or ((OOA_RS10220 or OOA_RS12685) and (OOA_RS12690 or OOA_RS10225))

12. succinyl-CoA synthetase (ADP-forming), EC 6.2.1.5
   ATP + CoA + Succinate <-> ADP + phosphate + Succinyl-CoA  (cytoplasm)
   Genes: OOA_RS10200 and OOA_RS10205

13. succinyl-CoA:enzyme N6-(dihydrolipoyl)lysine S-succinyltransferase, irreversible
   dihydrolipoamide + Succinyl-CoA -> S-Succinyldihydrolipoamide + CoA  (cytoplasm)
   Genes: OOA_RS10210

14. 3-Carboxy-1-hydroxypropyl-ThPP:lipoamide, EC 1.2.4.2
   3-Carboxy-1-hydroxypropyl-ThPP + lipoamide <-> S-Succinyldihydrolipoamide + Thiamine diphosphate  (cytoplasm)
   Genes: OOA_RS10215

15. 2-oxoglutarate dehydrogenase, EC 1.2.4.2
   2-Oxoglutarate + H+ + Thiamine diphosphate -> 3-Carboxy-1-hydroxypropyl-ThPP + CO2  (cytoplasm)
   Genes: OOA_RS10215

16. fumarate reductase, EC 1.3.99.1
   Fumarate + Ubiquinol-8 -> Ubiquinone-8 + Succinate  (cytoplasm)

17. Fumarase, EC 4.2.1.2
   Fumarate + H2O <-> L-malate  (cytoplasm)
   Genes: OOA_RS11850 or OOA_RS05240 or OOA_RS18245

18. (S)-Malate:FAD oxidoreductase, irreversible
   FAD + L-malate -> FADH2 + Oxaloacetate  (cytoplasm)
   Genes: OOA_RS11165

19. Malate dehydrogenase (ubiquinone 8 as acceptor), EC 1.1.5.4
   L-malate + Ubiquinone-8 -> Oxaloacetate + Ubiquinol-8  (cytoplasm)
   Genes: OOA_RS11165

20. malic enzyme (NAD), EC 1.1.1.38
   L-malate + NAD+ -> CO2 + NADH + Pyruvate  (cytoplasm)
   Genes: OOA_RS03060 or OOA_RS09815 or OOA_RS18250

21. Citrate Lyase, EC 4.1.3.6
   Citrate -> Acetate + Oxaloacetate  (cytoplasm)
   Genes: OOA_RS07945 or OOA_RS07950 or OOA_RS07940

22. succinate dehyrdogenase, EC 1.3.99.1
   FADH2 + Ubiquinone-8 <-> FAD + Ubiquinol-8  (cytoplasm)
   Genes: ((OOA_RS10220 or OOA_RS12685) and (OOA_RS10225 or OOA_RS12690)) or OOA_RS10235 or OOA_RS10230

Genes: OOA_RS10215, OOA_RS01640, OOA_RS05110, OOA_RS07945, OOA_RS07950, OOA_RS07940, OOA_RS10225, OOA_RS12690, OOA_RS10230, OOA_RS10235, OOA_RS12675, OOA_RS12680, OOA_RS12685, OOA_RS10220, OOA_RS11850, OOA_RS05240, OOA_RS18245, OOA_RS18625, OOA_RS11165, OOA_RS11250, OOA_RS03060, OOA_RS09815, OOA_RS18250, OOA_RS10240, OOA_RS15835, OOA_RS10200, OOA_RS10205, OOA_RS10210